Phenylalanine metabolism - Catellatospora sp. IY07-71
KEGG pathway cati00360
Organism: Catellatospora sp. IY07-71 (Prokaryotes > Bacteria > Actinomycetota > Catellatospora)
The steps and any description are KEGG's general ones. This genome's genes are matched to them by orthology.
Class: Metabolism > Amino acid metabolism

[Trans-cinnamate degradation, trans-cinnamate => acetyl-CoA (module M00545, partly present)]
1) trans-Cinnamate => cis-3-(3-Carboxyethenyl)-3,5-cyclohexadiene-1,2-diol. trans-Cinnamate + Oxygen + NADH + H+ <=> cis-3-(3-Carboxyethenyl)-3,5-cyclohexadiene-1,2-diol + NAD+ (R06783, EC 1.14.12.19). Catalysed by 3-phenylpropionate/trans-cinnamate dioxygenase ferredoxin reductase component: CS0771_27020; 3-phenylpropionate/trans-cinnamate dioxygenase ferredoxin component: CS0771_72000.
2) cis-3-(3-Carboxyethenyl)-3,5-cyclohexadiene-1,2-diol => trans-2,3-Dihydroxycinnamate. Reaction R06785. No gene is listed for this step.
3) From the substrate of step 1: trans-Cinnamate => trans-3-Hydroxycinnamate. Reaction R06781. No gene is listed for this step.
4) trans-3-Hydroxycinnamate => trans-2,3-Dihydroxycinnamate. trans-3-Hydroxycinnamate + Oxygen + NADH + H+ <=> trans-2,3-Dihydroxycinnamate + H2O + NAD+ (R06787, EC 1.14.13.127). Catalysed by 3-(3-hydroxy-phenyl)propionate hydroxylase: mhpA_2 (CS0771_46170), mhpA_1 (CS0771_33360).
5) trans-2,3-Dihydroxycinnamate => 2-Hydroxy-6-ketononatrienedioate. Reaction R06788. No gene is listed for this step.
6) 2-Hydroxy-6-ketononatrienedioate => 2-Hydroxy-2,4-pentadienoate. Reaction R06789. No gene is listed for this step.
7) 2-Hydroxy-2,4-pentadienoate => 4-Hydroxy-2-oxopentanoate. 2-Hydroxy-2,4-pentadienoate + H2O <=> 4-Hydroxy-2-oxopentanoate (R02601, EC 4.2.1.80). Catalysed by 2-keto-4-pentenoate hydratase: mhpD (CS0771_01290).
8) 4-Hydroxy-2-oxopentanoate => Acetaldehyde. Acetaldehyde + Pyruvate <=> 4-Hydroxy-2-oxopentanoate (R00750, EC 4.1.3.39). Catalysed by 4-hydroxy 2-oxovalerate aldolase: CS0771_01270.
9) Acetaldehyde <=> Acetyl-CoA. Acetaldehyde + CoA + NAD+ <=> Acetyl-CoA + NADH + H+ (R00228, EC 1.2.1.10). Catalysed by acetaldehyde dehydrogenase: CS0771_01280.

[Phenylacetate degradation, phenylaxetate => acetyl-CoA/succinyl-CoA (module M00878, partly present)]
1) Phenylacetic acid => Phenylacetyl-CoA. Reaction R02539. No gene is listed for this step.
2) Phenylacetyl-CoA => 2-(1,2-Epoxy-1,2-dihydrophenyl)acetyl-CoA. Phenylacetyl-CoA + Oxygen + NADPH + H+ <=> 2-(1,2-Epoxy-1,2-dihydrophenyl)acetyl-CoA + H2O + NADP+ (R09838, EC 1.14.13.149). Catalysed by ring-1,2-phenylacetyl-CoA epoxidase subunit PaaA: CS0771_54710, paaA (CS0771_16110); ring-1,2-phenylacetyl-CoA epoxidase subunit PaaB: paaB (CS0771_16120); ring-1,2-phenylacetyl-CoA epoxidase subunit PaaC: paaC (CS0771_16130); ring-1,2-phenylacetyl-CoA epoxidase subunit PaaD: CS0771_16140; ring-1,2-phenylacetyl-CoA epoxidase subunit PaaE: CS0771_16150.
3) 2-(1,2-Epoxy-1,2-dihydrophenyl)acetyl-CoA <=> 2-Oxepin-2(3H)-ylideneacetyl-CoA (R09837, EC 5.3.3.18). Catalysed by 2-(1,2-epoxy-1,2-dihydrophenyl)acetyl-CoA isomerase: paaG_2 (CS0771_08280).
4) 2-Oxepin-2(3H)-ylideneacetyl-CoA => 3-Oxo-5,6-dehydrosuberyl-CoA semialdehyde. Reaction R09836. No gene is listed for this step.
5) 3-Oxo-5,6-dehydrosuberyl-CoA semialdehyde => 3-Oxo-5,6-dehydrosuberyl-CoA. Reaction R09820. No gene is listed for this step.
6) 3-Oxo-5,6-dehydrosuberyl-CoA => 5-Carboxy-2-pentenoyl-CoA. 3-Oxo-5,6-dehydrosuberyl-CoA + CoA <=> 5-Carboxy-2-pentenoyl-CoA + Acetyl-CoA (R09839, EC 2.3.1.223). Catalysed by 2-(1,2-epoxy-1,2-dihydrophenyl)acetyl-CoA isomerase: paaG_2.
7) 5-Carboxy-2-pentenoyl-CoA => (3S)-3-Hydroxyadipyl-CoA. 5-Carboxy-2-pentenoyl-CoA + H2O <=> (3S)-3-Hydroxyadipyl-CoA (R06942, EC 4.2.1.17). Catalysed by enoyl-CoA hydratase: CS0771_22220.
8) (3S)-3-Hydroxyadipyl-CoA => 3-Oxoadipyl-CoA. (3S)-3-Hydroxyadipyl-CoA + NAD+ <=> 3-Oxoadipyl-CoA + NADH + H+ (R06941, EC 1.1.1.157). Catalysed by 3-hydroxybutyryl-CoA dehydrogenase: CS0771_21770, paaH (CS0771_21920).
9) 3-Oxoadipyl-CoA => Succinyl-CoA. Reaction R00829. No gene is listed for this step.

[Further reactions]
3-(3-Hydroxyphenyl)propanoic acid => 3-(2,3-Dihydroxyphenyl)propanoate. 3-(3-Hydroxyphenyl)propanoic acid + Oxygen + NADH + H+ <=> 3-(2,3-Dihydroxyphenyl)propanoate + H2O + NAD+ (R06786, EC 1.14.13.127). Catalysed by 3-(3-hydroxy-phenyl)propionate hydroxylase: mhpA_2, mhpA_1.
Phenylpropanoate => cis-3-(Carboxy-ethyl)-3,5-cyclo-hexadiene-1,2-diol. Phenylpropanoate + Oxygen + NADH + H+ <=> cis-3-(Carboxy-ethyl)-3,5-cyclo-hexadiene-1,2-diol + NAD+ (R06782, EC 1.14.12.19). Catalysed by 3-phenylpropionate/trans-cinnamate dioxygenase ferredoxin reductase component: CS0771_27020; 3-phenylpropionate/trans-cinnamate dioxygenase ferredoxin component: CS0771_72000.
Phenylacetyl-CoA => Phenylacetic acid. Phenylacetyl-CoA + H2O <=> Phenylacetic acid + CoA (R09840, EC 3.1.2.-). Catalysed by acyl-CoA thioesterase: paaI (CS0771_56100).
Phenylpyruvate <=> L-Phenylalanine. L-Phenylalanine + 2-Oxoglutarate <=> Phenylpyruvate + L-Glutamate (R00694, EC 2.6.1.9). Catalysed by histidinol-phosphate aminotransferase: hisC_2 (CS0771_73320), CS0771_08940, hisC_1 (CS0771_10020).
Phenylpyruvate => 2-Hydroxyphenylacetate. Phenylpyruvate + Oxygen <=> 2-Hydroxyphenylacetate + CO2 (R01372, EC 1.13.11.27). Catalysed by 4-hydroxyphenylpyruvate dioxygenase: CS0771_09990.
2-Phenylacetamide => Phenylacetic acid. 2-Phenylacetamide + H2O <=> Phenylacetic acid + Ammonia (R02540, EC 3.5.1.4). Catalysed by amidase: amiB2 (CS0771_05040), CS0771_30360.
L-Phenylalanine => 2-Phenylacetamide. L-Phenylalanine + Oxygen <=> 2-Phenylacetamide + CO2 (R00698, EC 1.11.1.21). Catalysed by catalase-peroxidase: katG_2 (CS0771_49240), katG_1 (CS0771_28930).
Phenethylamine <=> Phenylacetaldehyde. Phenethylamine + Oxygen + H2O <=> Phenylacetaldehyde + Ammonia + Hydrogen peroxide (R02613, EC 1.4.3.4). Catalysed by monoamine oxidase: CS0771_56160, CS0771_15320, CS0771_39850.
